Cell Envelope Biosynthesis in Leifsonia xyli 356 LXYL
Subsystem of EMBL GEMs Leifsonia xyli 356 LXYL, a genome-scale metabolic model of Leifsonia xyli 356 LXYL. It holds 102 reactions and 34 genes.
The model file names no subsystems; reactions are grouped by the subsystem or pathway that their identifiers have in BiGG, VMH, KEGG or MetaCyc, so a group may be only a fragment of its pathway.

- Acetoacetyl-ACP + H+ + NADPH ⇌ (3R)-3-Hydroxyacyl-[acyl-carrier protein] + NADP+ in the cytosol. 3-oxoacyl-[acyl-carrier-protein] reductase (n-C4:0) (EC 1.1.1.100), encoded by WP_048678288.1 or WP_048682067.1 or WP_048683211.1.
- (3R)-3-Hydroxyacyl-[acyl-carrier protein] → But-2-enoyl-[acyl-carrier protein] + H2O in the cytosol. 3-hydroxyacyl-[acyl-carrier-protein] dehydratase (n-C4:0) (EC 4.2.1.58), no gene assigned.
- But-2-enoyl-[acyl-carrier protein] + H+ + NADH → Butyryl-ACP (n-C4:0ACP) + NAD+ in the cytosol. Enoyl-[acyl-carrier-protein] reductase (NADH) (n-C4:0) (EC 2.3.1.-), no gene assigned.
- Butyryl-ACP (n-C4:0ACP) + H+ + Malonyl-[acyl-carrier protein] → 3-Oxohexanoyl-[acyl-carrier protein] + Acyl carrier protein + CO2 in the cytosol. 3-oxoacyl-[acyl-carrier-protein] synthase (n-C6:0) (EC 2.3.1.86), encoded by WP_048678124.1 or WP_048680916.1.
- 3-Oxohexanoyl-[acyl-carrier protein] + H+ + NADPH ⇌ (R)-3-Hydroxyhexanoyl-[acyl-carrier protein] + NADP+ in the cytosol. 3-oxoacyl-[acyl-carrier-protein] reductase (n-C6:0) (EC 2.3.1.86), encoded by WP_048678288.1 or WP_048682067.1 or WP_048683211.1.
- (R)-3-Hydroxyhexanoyl-[acyl-carrier protein] → H2O + Trans-Hex-2-enoyl-[acyl-carrier protein] in the cytosol. 3-hydroxyacyl-[acyl-carrier-protein] dehydratase (n-C6:0) (EC 4.2.1.59), no gene assigned.
- H+ + NADH + Trans-Hex-2-enoyl-[acyl-carrier protein] → Hexanoyl-ACP (n-C6:0ACP) + NAD+ in the cytosol. Enoyl-[acyl-carrier-protein] reductase (NADH) (n-C6:0) (EC 2.3.1.-), no gene assigned.
- H+ + Hexanoyl-ACP (n-C6:0ACP) + Malonyl-[acyl-carrier protein] → 3-Oxooctanoyl-[acyl-carrier protein] + Acyl carrier protein + CO2 in the cytosol. 3-oxoacyl-[acyl-carrier-protein] synthase (n-C8:0) (EC 2.3.1.86), encoded by WP_048678124.1 or WP_048680916.1.
- 3-Oxooctanoyl-[acyl-carrier protein] + H+ + NADPH ⇌ (R)-3-Hydroxyoctanoyl-[acyl-carrier protein] + NADP+ in the cytosol. 3-oxoacyl-[acyl-carrier-protein] reductase (n-C8:0) (EC 2.3.1.86), encoded by WP_048678288.1 or WP_048682067.1 or WP_048683211.1.
- Acyl carrier protein + ATP + Tetradecanoate (n-C14:0) → AMP + Myristoyl-ACP (n-C14:0ACP) + Diphosphate in the cytosol. Acyl-[acyl-carrier-protein] synthetase (n-C14:0) (EC 6.2.1.20), no gene assigned.
- H+ + Malonyl-[acyl-carrier protein] + Myristoyl-ACP (n-C14:0ACP) → 3-Oxohexadecanoyl-[acyl-carrier protein] + Acyl carrier protein + CO2 in the cytosol. 3-oxoacyl-[acyl-carrier-protein] synthase (n-C16:0) (EC 2.3.1.86), encoded by WP_048678124.1 or WP_048680916.1.
- 3-Oxohexadecanoyl-[acyl-carrier protein] + H+ + NADPH ⇌ R-3-hydroxypalmitoyl-[acyl-carrier protein] + NADP+ in the cytosol. 3-oxoacyl-[acyl-carrier-protein] reductase (n-C16:0) (EC 2.3.1.86), encoded by WP_048678288.1 or WP_048682067.1 or WP_048683211.1.
- R-3-hydroxypalmitoyl-[acyl-carrier protein] → H2O + Trans-Hexadec-2-enoyl-[acyl-carrier protein] in the cytosol. 3-hydroxyacyl-[acyl-carrier-protein] dehydratase (n-C16:0) (EC 4.2.1.59), no gene assigned.
- H+ + NADH + Trans-Hexadec-2-enoyl-[acyl-carrier protein] → NAD+ + Palmitoyl-ACP (n-C16:0ACP) in the cytosol. Enoyl-[acyl-carrier-protein] reductase (NADH) (n-C16:0) (EC 1.3.1.9), no gene assigned.
- H+ + Malonyl-[acyl-carrier protein] + Palmitoyl-ACP (n-C16:0ACP) → 3-Oxooctadecanoyl-[acyl-carrier protein] + Acyl carrier protein + CO2 in the cytosol. 3-oxoacyl-[acyl-carrier-protein] synthase (n-C18:0) (EC 2.3.1.41), encoded by WP_048678124.1 or WP_048680916.1.
- 3-Oxooctadecanoyl-[acyl-carrier protein] + H+ + NADPH ⇌ (R)-3-Hydroxyoctadecanoyl-[acyl-carrier protein] + NADP+ in the cytosol. 3-oxoacyl-[acyl-carrier-protein] reductase (n-C18:0) (EC 1.1.1.100), encoded by WP_048678288.1 or WP_048682067.1 or WP_048683211.1.
- (R)-3-Hydroxyoctadecanoyl-[acyl-carrier protein] → H2O + Trans-octadec-2-enoyl-[acyl-carrier protein] in the cytosol. 3-hydroxyacyl-[acyl-carrier-protein] dehydratase (n-C18:0) (EC 4.2.1.61), no gene assigned.
- H+ + NADH + Trans-octadec-2-enoyl-[acyl-carrier protein] → NAD+ + Octadecanoyl-ACP (n-C18:0ACP) in the cytosol. Enoyl-[acyl-carrier-protein] reductase (NADH) (n-C18:0) (EC 1.3.1.9), no gene assigned.
- Acyl carrier protein + ATP + Tetradecenoate (n-C14:1) → AMP + Diphosphate + Cis-tetradec-7-enoyl-[acyl-carrier protein] (n-C14:1) in the cytosol. Acyl-[acyl-carrier-protein] synthetase  (n-C14:1) (EC 6.2.1.20), no gene assigned.
- H+ + Malonyl-[acyl-carrier protein] + Cis-tetradec-7-enoyl-[acyl-carrier protein] (n-C14:1) → 3-oxo-cis-palm-9-eoyl-[acyl-carrier protein] + Acyl carrier protein + CO2 in the cytosol. 3-oxoacyl-[acyl-carrier-protein] synthase (n-C16:1) (EC 2.3.1.41), encoded by WP_048678124.1 or WP_048680916.1.
- 3-oxo-cis-palm-9-eoyl-[acyl-carrier protein] + H+ + NADPH → (R)-3-hydroxy-cis-palm-9-eoyl-[acyl-carrier protein] + NADP+ in the cytosol. 3-oxoacyl-[acyl-carrier-protein] reductase (n-C16:1) (EC 1.1.1.100), encoded by WP_048678288.1 or WP_048682067.1 or WP_048683211.1.
- (R)-3-hydroxy-cis-palm-9-eoyl-[acyl-carrier protein] → H2O + Trans-3-cis-9-palmitoleoyl-[acyl-carrier protein] in the cytosol. 3-hydroxyacyl-[acyl-carrier-protein] dehydratase (n-C16:1) (EC 4.2.1.61), no gene assigned.
- H+ + NADH + Trans-3-cis-9-palmitoleoyl-[acyl-carrier protein] → Cis-hexadec-9-enoyl-[acyl-carrier protein] (n-C16:1) + NAD+ in the cytosol. Enoyl-[acyl-carrier-protein] reductase (NADH) (n-C16:1) (EC 1.3.1.9), no gene assigned.
- H+ + Cis-hexadec-9-enoyl-[acyl-carrier protein] (n-C16:1) + Malonyl-[acyl-carrier protein] → 3-oxo-cis-vacc-11-enoyl-[acyl-carrier protein] + Acyl carrier protein + CO2 in the cytosol. 3-oxoacyl-[acyl-carrier-protein] synthase (n-C18:1) (EC 2.3.1.179), encoded by WP_048678124.1 or WP_048680916.1.
- 3-oxo-cis-vacc-11-enoyl-[acyl-carrier protein] + H+ + NADPH → (R)-3-hydroxy-cis-vacc-11-enoyl-[acyl-carrier protein] + NADP+ in the cytosol. 3-oxoacyl-[acyl-carrier-protein] reductase (n-C18:1) (EC 1.1.1.100), encoded by WP_048678288.1 or WP_048682067.1 or WP_048683211.1.
- (R)-3-hydroxy-cis-vacc-11-enoyl-[acyl-carrier protein] → H2O + Trans-3-cis-11-vacceoyl-[acyl-carrier protein] in the cytosol. 3-hydroxyacyl-[acyl-carrier-protein] dehydratase (n-C18:1) (EC 4.2.1.61), no gene assigned.
- H+ + NADH + Trans-3-cis-11-vacceoyl-[acyl-carrier protein] → NAD+ + Cis-octadec-11-enoyl-[acyl-carrier protein] (n-C18:1) in the cytosol. Enoyl-[acyl-carrier-protein] reductase (NADH) (n-C18:1) (EC 1.3.1.9), no gene assigned.
- Acyl carrier protein + ATP + Hexadecanoate (n-C16:0) → AMP + Palmitoyl-ACP (n-C16:0ACP) + Diphosphate in the cytosol. Acyl-[acyl-carrier-protein] synthetase  (n-C16:0) (EC 6.2.1.20), no gene assigned.
- Acyl carrier protein + ATP + Decanoate (n-C10:0) → AMP + Decanoyl-ACP (n-C10:0ACP) + Diphosphate in the cytosol. Acyl-[acyl-carrier-protein] synthetase  (n-C10:0) (EC 6.2.1.20), no gene assigned.
- Decanoyl-ACP (n-C10:0ACP) + H+ + Malonyl-[acyl-carrier protein] → 3-Oxododecanoyl-[acyl-carrier protein] + Acyl carrier protein + CO2 in the cytosol. 3-oxoacyl-[acyl-carrier-protein] synthase (n-C12:0) (EC 2.3.1.86), encoded by WP_048678124.1 or WP_048680916.1.
- 3-Oxododecanoyl-[acyl-carrier protein] + H+ + NADPH ⇌ (R)-3-Hydroxydodecanoyl-[acyl-carrier protein] + NADP+ in the cytosol. 3-oxoacyl-[acyl-carrier-protein] reductase (n-C12:0) (EC 2.3.1.86), encoded by WP_048678288.1 or WP_048682067.1 or WP_048683211.1.
- Acyl carrier protein + ATP + Octanoate (n-C8:0) → AMP + Octanoyl-ACP (n-C8:0ACP) + Diphosphate in the cytosol. Acyl-[acyl-carrier-protein] synthetase  (n-C8:0) (EC 6.2.1.), no gene assigned.
- H+ + Malonyl-[acyl-carrier protein] + Octanoyl-ACP (n-C8:0ACP) → 3-Oxodecanoyl-[acyl-carrier protein] + Acyl carrier protein + CO2 in the cytosol. 3-oxoacyl-[acyl-carrier-protein] synthase (n-C10:0) (EC 2.3.1.86), encoded by WP_048678124.1 or WP_048680916.1.
- 3-Oxodecanoyl-[acyl-carrier protein] + H+ + NADPH ⇌ (R)-3-Hydroxydecanoyl-[acyl-carrier protein] + NADP+ in the cytosol. 3-oxoacyl-[acyl-carrier-protein] reductase (n-C10:0) (EC 2.3.1.86), encoded by WP_048678288.1 or WP_048682067.1 or WP_048683211.1.
- (R)-3-Hydroxydecanoyl-[acyl-carrier protein] → H2O + Trans-Dec-2-enoyl-[acyl-carrier protein] in the cytosol. 3-hydroxyacyl-[acyl-carrier-protein] dehydratase (n-C10:0) (EC 4.2.1.59), no gene assigned.
- Trans-Dec-2-enoyl-[acyl-carrier protein] ⇌ Cis-dec-3-enoyl-[acyl-carrier protein] (n-C10:1) in the cytosol. Trans-2-decenoyl-ACP isomerase, no gene assigned.
- Cis-dec-3-enoyl-[acyl-carrier protein] (n-C10:1) + H+ + Malonyl-[acyl-carrier protein] → 3-oxo-cis-dodec-5-enoyl-[acyl-carrier protein] + Acyl carrier protein + CO2 in the cytosol. 3-oxoacyl-[acyl-carrier-protein] synthase (n-C12:1) (EC 2.3.1.41), encoded by WP_048678124.1 or WP_048680916.1.
- 3-oxo-cis-dodec-5-enoyl-[acyl-carrier protein] + H+ + NADPH → (R)-3-hydroxy-cis-dodec-5-enoyl-[acyl-carrier protein] + NADP+ in the cytosol. 3-oxoacyl-[acyl-carrier-protein] reductase (n-C12:1) (EC 1.1.1.100), encoded by WP_048678288.1 or WP_048682067.1 or WP_048683211.1.
- (R)-3-hydroxy-cis-dodec-5-enoyl-[acyl-carrier protein] → H2O + Trans-3-cis-5-dodecenoyl-[acyl-carrier protein] in the cytosol. 3-hydroxyacyl-[acyl-carrier-protein] dehydratase (n-C12:1) (EC 4.2.1.61), no gene assigned.
- H+ + NADH + Trans-3-cis-5-dodecenoyl-[acyl-carrier protein] → Cis-dodec-5-enoyl-[acyl-carrier protein] (n-C12:1) + NAD+ in the cytosol. Enoyl-[acyl-carrier-protein] reductase (NADH) (n-C12:1) (EC 1.3.1.9), no gene assigned.
- Cis-dodec-5-enoyl-[acyl-carrier protein] (n-C12:1) + H+ + Malonyl-[acyl-carrier protein] → 3-oxo-cis-myristol-7-eoyl-[acyl-carrier protein] + Acyl carrier protein + CO2 in the cytosol. 3-oxoacyl-[acyl-carrier-protein] synthase (n-C14:1) (EC 2.3.1.41), encoded by WP_048678124.1 or WP_048680916.1.
- 3-oxo-cis-myristol-7-eoyl-[acyl-carrier protein] + H+ + NADPH → (R)-3-hydroxy-cis-myristol-7-eoyl-[acyl-carrier protein] + NADP+ in the cytosol. 3-oxoacyl-[acyl-carrier-protein] reductase (n-C14:1) (EC 1.1.1.100), encoded by WP_048678288.1 or WP_048682067.1 or WP_048683211.1.
- (R)-3-hydroxy-cis-myristol-7-eoyl-[acyl-carrier protein] → H2O + Trans-3-cis-7-myristoleoyl-[acyl-carrier protein] in the cytosol. 3-hydroxyacyl-[acyl-carrier-protein] dehydratase (n-C14:1) (EC 4.2.1.61), no gene assigned.
- H+ + NADPH + Trans-3-cis-7-myristoleoyl-[acyl-carrier protein] → NADP+ + Cis-tetradec-7-enoyl-[acyl-carrier protein] (n-C14:1) in the cytosol. Enoyl-[acyl-carrier-protein] reductase (NADPH) (n-C14:1) (EC 1.3.1.10), no gene assigned.
- Dodecanoyl-ACP (n-C12:0ACP) + H+ + Malonyl-[acyl-carrier protein] → 3-Oxotetradecanoyl-[acyl-carrier protein] + Acyl carrier protein + CO2 in the cytosol. 3-oxoacyl-[acyl-carrier-protein] synthase (n-C14:0) (EC 2.3.1.86), encoded by WP_048678124.1 or WP_048680916.1.
- 3-Oxotetradecanoyl-[acyl-carrier protein] + H+ + NADPH ⇌ (R)-3-Hydroxytetradecanoyl-[acyl-carrier protein] + NADP+ in the cytosol. 3-oxoacyl-[acyl-carrier-protein] reductase (n-C14:0) (EC 2.3.1.86), encoded by WP_048678288.1 or WP_048682067.1 or WP_048683211.1.
- 2 D-Alanine + ATP ⇌ ADP + D-Alanyl-D-alanine + H+ + Phosphate in the cytosol. D-alanine-D-alanine ligase (reversible) (EC 6.3.2.4), encoded by WP_048678074.1.
- D-Alanyl-D-alanine + ATP + UDP-N-acetylmuramoyl-L-alanyl-D-gamma-glutamyl-meso-2,6-diaminopimelate → ADP + H+ + Phosphate + UDP-N-acetylmuramoyl-L-alanyl-D-glutamyl-meso-2,6-diaminopimeloyl-D-alanyl-D-alanine in the cytosol. UDP-N-acetylmuramoyl-L-alanyl-D-glutamyl-meso-2,6-diaminopimeloyl-D-alanyl-D-alanine synthetase (EC 6.3.2.10), encoded by WP_048678829.1.
- Undecaprenyl phosphate + UDP-N-acetylmuramoyl-L-alanyl-D-glutamyl-meso-2,6-diaminopimeloyl-D-alanyl-D-alanine → Undecaprenyl-diphospho-N-acetylmuramoyl-L-alanyl-D-glutamyl-meso-2,6-diaminopimeloyl-D-alanyl-D-alanine + UMP in the cytosol. Phospho-N-acetylmuramoyl-pentapeptide-transferase (meso-2,6-diaminopimelate) (EC 2.7.8.13), encoded by WP_048678825.1.
- UDP-N-acetyl-D-glucosamine + Undecaprenyl-diphospho-N-acetylmuramoyl-L-alanyl-D-glutamyl-meso-2,6-diaminopimeloyl-D-alanyl-D-alanine → H+ + Undecaprenyl-diphospho-N-acetylmuramoyl-(N-acetylglucosamine)-L-ala-D-glu-meso-2,6-diaminopimeloyl-D-ala-D-ala + UDP in the cytosol. UDP-N-acetylglucosamine-N-acetylmuramyl-(pentapeptide)pyrophosphoryl-undecaprenol N-acetylglucosamine transferase (EC 2.4.1.227), encoded by WP_048678820.1.
- ATP [cytosol] + CoA [cytosol] + Decanoate (n-C10:0) [periplasm] + H+ [periplasm] → AMP [cytosol] + Decanoyl-CoA (n-C10:0CoA) [cytosol] + H+ [cytosol] + Diphosphate [cytosol]. Fatty-acid-CoA ligase (decanoate transport via vectoral Co-A coupling), encoded by WP_048683859.1 or WP_048684159.1.
- Decanoyl-CoA (n-C10:0CoA) + H2O → CoA + Decanoate (n-C10:0) + H+ in the cytosol. Fatty-acid-CoA thioesterase (decanoate) (EC 3.1.2.2), encoded by WP_048678587.1.
- ATP [cytosol] + CoA [cytosol] + Dodecanoate (n-C12:0) [periplasm] + H+ [periplasm] → AMP [cytosol] + Dodecanoyl-CoA (n-C12:0CoA) [cytosol] + H+ [cytosol] + Diphosphate [cytosol]. Fatty-acid-CoA ligase (dodecanoate transport via vectoral Co-A coupling), encoded by WP_048683859.1 or WP_048684159.1.
- Dodecanoyl-CoA (n-C12:0CoA) + H2O → CoA + Dodecanoate (n-C12:0) + H+ in the cytosol. Fatty-acid-CoA thioesterase (dodecanoate) (EC 3.1.2.2), encoded by WP_048678587.1.
- ATP [cytosol] + CoA [cytosol] + H+ [periplasm] + Tetradecanoate (n-C14:0) [periplasm] → AMP [cytosol] + H+ [cytosol] + Diphosphate [cytosol] + Tetradecanoyl-CoA (n-C14:0CoA) [cytosol]. Fatty-acid-CoA ligase (tetradecanoate transport via vectoral Co-A coupling), encoded by WP_048683859.1 or WP_048684159.1.
- H2O + Tetradecanoyl-CoA (n-C14:0CoA) → CoA + H+ + Tetradecanoate (n-C14:0) in the cytosol. Fatty-acid-CoA thioesterase (tetradecanoate) (EC 3.1.2.2), encoded by WP_048678587.1.
- ATP [cytosol] + CoA [cytosol] + H+ [periplasm] + Tetradecenoate (n-C14:1) [periplasm] → AMP [cytosol] + H+ [cytosol] + Diphosphate [cytosol] + Tetradecenoyl-CoA (n-C14:1CoA) [cytosol]. Fatty-acid-CoA ligase (tetradecenoate transport via vectoral Co-A coupling), encoded by WP_048683859.1 or WP_048684159.1.
- H2O + Tetradecenoyl-CoA (n-C14:1CoA) → CoA + H+ + Tetradecenoate (n-C14:1) in the cytosol. Fatty-acid-CoA thioesterase (tetradecenoate), encoded by WP_048678587.1.
- ATP [cytosol] + CoA [cytosol] + H+ [periplasm] + Hexadecanoate (n-C16:0) [periplasm] → AMP [cytosol] + H+ [cytosol] + Palmitoyl-CoA (n-C16:0CoA) [cytosol] + Diphosphate [cytosol]. Fatty-acid-CoA ligase (hexadecanoate transport via vectoral Co-A coupling), encoded by WP_048683859.1 or WP_048684159.1.
- H2O + Palmitoyl-CoA (n-C16:0CoA) → CoA + H+ + Hexadecanoate (n-C16:0) in the cytosol. Fatty-acid-CoA thioesterase (hexadecanoate) (EC 3.1.2.22), encoded by WP_048678587.1.
- ATP [cytosol] + CoA [cytosol] + H+ [periplasm] + Hexadecenoate (n-C16:1) [periplasm] → AMP [cytosol] + H+ [cytosol] + Hexadecenoyl-CoA (n-C16:1CoA) [cytosol] + Diphosphate [cytosol]. Fatty-acid-CoA ligase (hexadecenoate transport via vectoral Co-A coupling), encoded by WP_048683859.1 or WP_048684159.1.
- H2O + Hexadecenoyl-CoA (n-C16:1CoA) → CoA + H+ + Hexadecenoate (n-C16:1) in the cytosol. Fatty-acid-CoA thioesterase (hexadecenoate), encoded by WP_048678587.1.
- ATP [cytosol] + CoA [cytosol] + H+ [periplasm] + Octadecanoate (n-C18:0) [periplasm] → AMP [cytosol] + H+ [cytosol] + Diphosphate [cytosol] + Stearoyl-CoA (n-C18:0CoA) [cytosol]. Fatty-acid-CoA ligase (octadecanoate transport via vectoral Co-A coupling), encoded by WP_048683859.1 or WP_048684159.1.
- H2O + Stearoyl-CoA (n-C18:0CoA) → CoA + H+ + Octadecanoate (n-C18:0) in the cytosol. Fatty-acid-CoA thioesterase (octadecanoate) (EC 3.1.2.2), encoded by WP_048678587.1.
- ATP [cytosol] + CoA [cytosol] + H+ [periplasm] + Octadecenoate (n-C18:1) [periplasm] → AMP [cytosol] + H+ [cytosol] + Octadecenoyl-CoA (n-C18:1CoA) [cytosol] + Diphosphate [cytosol]. Fatty-acid-CoA ligase (octadecenoate transport via vectoral Co-A coupling), encoded by WP_048683859.1 or WP_048684159.1.
- H2O + Octadecenoyl-CoA (n-C18:1CoA) → CoA + H+ + Octadecenoate (n-C18:1) in the cytosol. Fatty-acid-CoA thioesterase (octadecenoate), encoded by WP_048678587.1.
- ATP [cytosol] + CoA [cytosol] + H+ [periplasm] + Hexanoate (n-C6:0) [periplasm] → AMP [cytosol] + H+ [cytosol] + Hexanoyl-CoA (n-C6:0CoA) [cytosol] + Diphosphate [cytosol]. Fatty-acid-CoA ligase (hexanoate transport via vectoral Co-A coupling), encoded by WP_048683859.1 or WP_048684159.1.
- H2O + Hexanoyl-CoA (n-C6:0CoA) → CoA + H+ + Hexanoate (n-C6:0) in the cytosol. Fatty-acid-CoA thioesterase (hexanoate), encoded by WP_048678587.1.
- ATP [cytosol] + CoA [cytosol] + H+ [periplasm] + Octanoate (n-C8:0) [periplasm] → AMP [cytosol] + H+ [cytosol] + Octanoyl-CoA (n-C8:0CoA) [cytosol] + Diphosphate [cytosol]. Fatty-acid-CoA ligase (octanoate transport via vectoral Co-A coupling), encoded by WP_048683859.1 or WP_048684159.1.
- H2O + Octanoyl-CoA (n-C8:0CoA) → CoA + H+ + Octanoate (n-C8:0) in the cytosol. Fatty-acid-CoA thioesterase (octanoate), encoded by WP_048678587.1.
- Acetyl-CoA + D-Glucosamine 1-phosphate → N-Acetyl-D-glucosamine 1-phosphate + CoA + H+ in the cytosol. Glucosamine-1-phosphate N-acetyltransferase (EC 2.3.1.157), encoded by WP_048679517.1.
- N-Acetyl-D-glucosamine 1-phosphate + H+ + UTP → Diphosphate + UDP-N-acetyl-D-glucosamine in the cytosol. UDP-N-acetylglucosamine diphosphorylase (EC 2.7.7.23), encoded by WP_048679517.1.
- Phosphoenolpyruvate + UDP-N-acetyl-D-glucosamine → Phosphate + UDP-N-acetyl-3-O-(1-carboxyvinyl)-D-glucosamine in the cytosol. UDP-N-acetylglucosamine 1-carboxyvinyltransferase (EC 2.5.1.7), encoded by WP_048678070.1.
- H+ + NADPH + UDP-N-acetyl-3-O-(1-carboxyvinyl)-D-glucosamine → NADP+ + UDP-N-acetylmuramate in the cytosol. UDP-N-acetylenolpyruvoylglucosamine reductase (EC 1.3.1.98), encoded by WP_048683081.1.
- L-Alanine + ATP + UDP-N-acetylmuramate → ADP + H+ + Phosphate + UDP-N-acetylmuramoyl-L-alanine in the cytosol. UDP-N-acetylmuramoyl-L-alanine synthetase (EC 6.3.2.8), encoded by WP_048678818.1.
- ATP + D-Glutamate + UDP-N-acetylmuramoyl-L-alanine → ADP + H+ + Phosphate + UDP-N-acetylmuramoyl-L-alanyl-D-glutamate in the cytosol. UDP-N-acetylmuramoyl-L-alanyl-D-glutamate synthetase (EC 6.3.2.9), encoded by WP_048678823.1.
- Meso-2,6-Diaminoheptanedioate + ATP + UDP-N-acetylmuramoyl-L-alanyl-D-glutamate → ADP + H+ + Phosphate + UDP-N-acetylmuramoyl-L-alanyl-D-gamma-glutamyl-meso-2,6-diaminopimelate in the cytosol. UDP-N-acetylmuramoyl-L-alanyl-D-glutamyl-meso-2,6-diaminopimelate synthetase (EC 6.3.2.13), encoded by WP_048678429.1 or WP_048678832.1.
- CTP + D-Glucose 1-phosphate + H+ ⇌ Diphosphate + CDP-glucose in the cytosol. Alpha-D-glucose cytidylyltransferase (EC 2.7.7.33), no gene assigned.
- CDP-glucose → H2O + CDP-4-dehydro-6-deoxy-D-glucose in the cytosol. CDP glucose 4 6 dehydratase (EC 4.2.1.45), no gene assigned.
- H+ + NADH + CDP-4-dehydro-6-deoxy-D-glucose → H2O + NAD+ + CDP-4-dehydro-3-6-dideoxy-D-glucose in the cytosol. CDP 4 dehydro 6 deoxyglucose reductase, no gene assigned.
- H+ + NADH + CDP-4-dehydro-3-6-dideoxy-D-glucose → NAD+ + CDP-abequose in the cytosol. CDP abequose synthase, no gene assigned.
- CDP-abequose + Undecaprenyl diphosphate galactose-rhamnose-mannose → CDP + H+ + Undecaprenyl diphosphate galactose-rhamnose-mannose-abequose in the cytosol. Abequosyl transferase, no gene assigned.
- Acetyl-CoA + Undecaprenyl diphosphate galactose-rhamnose-mannose-abequose → CoA + Undecaprenyl diphosphate galactose-rhamnose-mannose-abequose-acetyl in the cytosol. O-antigen Acetyl-Transferase, no gene assigned.
- DTTP + D-Glucose 1-phosphate + H+ → DTDPglucose + Diphosphate in the cytosol. Glucose-1-phosphate thymidylyltransferase (EC 2.7.7.24), encoded by WP_048680018.1 or WP_048680288.1.
- DTDPglucose → DTDP-4-dehydro-6-deoxy-D-glucose + H2O in the cytosol. DTDPglucose 4,6-dehydratase (EC 4.2.1.46), encoded by WP_048679480.1 or WP_048680605.1 or WP_065424255.1.
- DTDP-4-dehydro-6-deoxy-D-glucose → DTDP-4-dehydro-6-deoxy-L-mannose in the cytosol. DTDP-4-dehydrorhamnose 3,5-epimerase (EC 5.1.3.13), no gene assigned.
- DTDP-4-dehydro-6-deoxy-L-mannose + H+ + NADPH → DTDP-L-rhamnose + NADP+ in the cytosol. DTDP-4-dehydrorhamnose reductase (EC 1.1.1.133), encoded by WP_048679476.1.
- DTDP-L-rhamnose + Undecaprenyl diphosphate galactose → DTDP + H+ + Undecaprenyl diphosphate galactose-rhamnose in the cytosol. Rhamnosyl transferase, no gene assigned.
- GDP-D-mannose + Undecaprenyl diphosphate galactose-rhamnose → GDP + H+ + Undecaprenyl diphosphate galactose-rhamnose-mannose in the cytosol. Mannosyl transferase, no gene assigned.
- D-Glucose 1-phosphate + H+ + UTP → Diphosphate + UDPglucose in the cytosol. UTP-glucose-1-phosphate uridylyltransferase (irreversible) (EC 2.7.7.9), encoded by WP_048682607.1.
- H2O + 2 NAD+ + UDPglucose → 3 H+ + 2 NADH + UDP-D-glucuronate in the cytosol. UDPglucose 6-dehydrogenase (EC 1.1.1.22), encoded by WP_065424301.1.
- D-Fructose 6-phosphate + L-Glutamine → D-Glucosamine 6-phosphate + L-Glutamate in the cytosol. Glutamine-fructose-6-phosphate transaminase (EC 2.6.1.16), encoded by WP_048682669.1.
- D-Glucosamine 1-phosphate ⇌ D-Glucosamine 6-phosphate in the cytosol. Phosphoglucosamine mutase (EC 5.4.2.10), encoded by WP_048681497.1 or WP_048682681.1.
- D-Glutamate ⇌ L-Glutamate in the cytosol. Glutamate racemase (EC 5.1.1.3), encoded by WP_082156732.1.
- GDP + H+ + D-Mannose 1-phosphate → GDP-D-mannose + Phosphate in the cytosol. Mannose-1-phosphate guanylyltransferase (GDP) (EC 2.7.7.22), encoded by WP_048680067.1.
- 2 Undecaprenyl-diphospho-N-acetylmuramoyl-(N-acetylglucosamine)-L-ala-D-glu-meso-2,6-diaminopimeloyl-D-ala-D-ala → 2 H+ + Two linked disacharide pentapeptide murein units (uncrosslinked, middle of chain) + 2 Undecaprenyl diphosphate in the extracellular space. Murein polymerizing transglycosylase, encoded by WP_048683698.1.
- Two linked disacharide pentapeptide murein units (uncrosslinked, middle of chain) → D-Alanine + Two disacharide linked murein units, pentapeptide crosslinked tetrapeptide (A2pm->D-ala) (middle of chain) in the extracellular space. Murein crosslinking transpeptidase 1A:(A2pm->D-ala) (periplasm), encoded by WP_048683698.1.
- Two linked disacharide pentapeptide murein units (uncrosslinked, middle of chain) → D-Alanyl-D-alanine + Two disacharide linked murein units, pentapeptide corsslinked tripeptide (A2pm->A2pm) (middle of chain) in the extracellular space. Murein crosslinking transpeptidase 1B:(A2pm->A2pm) (periplasm), encoded by WP_048683698.1.
- Two linked disacharide pentapeptide murein units (uncrosslinked, middle of chain) + Undecaprenyl-diphospho-N-acetylmuramoyl-(N-acetylglucosamine)-L-ala-D-glu-meso-2,6-diaminopimeloyl-D-ala-D-ala → H+ + Three linked disacharide pentapeptide murein units (uncrosslinked, middle of chain) + Undecaprenyl diphosphate in the extracellular space. Murein polymerizing transglycosylase 2 (three linked units), encoded by WP_048683698.1.
- Three linked disacharide pentapeptide murein units (uncrosslinked, middle of chain) → 2 D-Alanine + Three disacharide linked murein units (pentapeptide crosslinked tetrapeptide (A2pm->D-ala) tetrapeptide corsslinked tetrapeptide (A2pm->D-ala)) (middle of chain) in the extracellular space. Murein crosslinking transpeptidase 1A:(A2pm->D-ala) (periplasm), encoded by WP_048683698.1.
- H2O + Undecaprenyl diphosphate → H+ + Phosphate + Undecaprenyl phosphate in the cytosol. Undecaprenyl-diphosphatase, encoded by WP_048678295.1.
- 2 H+ + Undecaprenyl phosphate + UDPgalactose → UMP + Undecaprenyl diphosphate galactose in the cytosol. Undecaprenol-phosphate galactosephosphotransferase, no gene assigned.

Genes: WP_048678288.1, WP_048682067.1, WP_048683211.1, WP_048678124.1, WP_048680916.1, WP_048678074.1, WP_048678587.1, WP_048683859.1, WP_048684159.1, WP_048679517.1, WP_048680018.1, WP_048680288.1, WP_048682607.1, WP_048682669.1, WP_082156732.1, WP_048680067.1, WP_048683698.1, WP_048678825.1, WP_048681497.1, WP_048682681.1, WP_048679476.1, WP_048679480.1, WP_048680605.1, WP_065424255.1, WP_048678429.1, WP_048678832.1, WP_048678070.1, WP_048678820.1, WP_048678823.1, WP_048678818.1, WP_048683081.1, WP_048678295.1, WP_065424301.1, WP_048678829.1